One subsystem of EMBL GEMs Actinomyces radicidentis CCUG 36733, a genome-scale metabolic model of Actinomyces radicidentis CCUG 36733: 10 reactions and 10 genes.
The model file names no subsystems; reactions are grouped by the subsystem or pathway that their identifiers have in BiGG, VMH, KEGG or MetaCyc, so a group may be only a fragment of its pathway.

reaction | equation | compartment | EC | gene rule | PMID
Alanyl aminopeptidase (cys-gly) | Cys-Gly + H2O → L-Cysteine + Glycine | cytosol | 3.4.13.18 | WP_067942434.1 or WP_084355701.1 | -
Cysteine synthase  Thiosulfate | O-Acetyl-L-serine + Reduced thioredoxin + Thiosulfate ⇌ Acetate + L-Cysteine + H+ + Sulfite + Oxidized thioredoxin | cytosol | 2.5.1.47, 2.5.1.49, 4.2.99.8 | WP_067942447.1 | -
Sulfate adenyltransferase | ATP + GTP + H2O + Sulfate → Adenosine 5'-phosphosulfate + GDP + Phosphate + Diphosphate | cytosol | 2.7.7.4 | WP_067942040.1 or (WP_067942497.1 and WP_067942499.1) | -
Adenylyl-sulfate kinase | Adenosine 5'-phosphosulfate + ATP → ADP + H+ + 3'-Phosphoadenylyl sulfate | cytosol | 2.7.1.25 | WP_067942497.1 and WP_067942499.1 | -
Phosphoadenylyl-sulfate reductase (thioredoxin) | 3'-Phosphoadenylyl sulfate + Reduced thioredoxin → 2 H+ + Adenosine 3',5'-bisphosphate + Sulfite + Oxidized thioredoxin | cytosol | 1.8.4.8 | WP_067942501.1 | -
3',5'-bisphosphate nucleotidase | H2O + Adenosine 3',5'-bisphosphate → AMP + Phosphate | cytosol | 3.1.3.7 | - | -
Serine O-acetyltransferase | Acetyl-CoA + L-Serine ⇌ O-Acetyl-L-serine + CoA | cytosol | 2.3.1.30 | WP_067942445.1 | -
Cysteine synthase | O-Acetyl-L-serine + Hydrogen sulfide → Acetate + L-Cysteine + H+ | cytosol | 2.5.1.65 | WP_067942447.1 | -
Cysteine synthase | O-Acetyl-L-serine + Hydrogen sulfide → Acetate + L-Cysteine | cytosol | 2.5.1.47, 2.5.1.65 | WP_067942447.1 | -
O-acetyl-L-serine sulfhydrylase | O-Acetyl-L-serine + Thiosulfate → Acetate + S-Sulfo-L-cysteine | cytosol | 2.5.1.47 | WP_067939288.1 or WP_067942447.1 or WP_084355339.1 | -

Genes: WP_067942497.1, WP_067942499.1, WP_067942447.1, WP_067942434.1, WP_084355701.1, WP_067942501.1, WP_067942040.1, WP_067942445.1, WP_067939288.1, WP_084355339.1

Subsystem: Cysteine Metabolism